Pyridoxal 5'-phosphate salvage in Psychroflexus sediminis

Class: Cofactor metabolism. Proteins placed by automatic annotation (unreviewed entries).

Sub-pathway: pyridoxal 5'-phosphate from pyridoxine 5'-phosphate
Step 1 of 1: pyridoxal 5'-phosphate synthase (EC 1.4.3.5). Genes: pdxH (SAMN04488027_103105, A0A1G7V615)
  pyridoxine 5'-phosphate + O2 = pyridoxal 5'-phosphate + H2O2 [RHEA:15149]
  pyridoxamine 5'-phosphate + O2 + H2O = pyridoxal 5'-phosphate + H2O2 + NH4(+) [RHEA:15817]
